Oxidative phosphorylation - Deinococcus taeanensis
KEGG pathway dtae00190
Organism: Deinococcus taeanensis (Prokaryotes > Bacteria > Deinococcota > Deinococcus)
Derived from the reference map by orthology, which does not show that the pathway is active here.
Class: Metabolism > Energy metabolism

[Genes]
LAJ19_01405: NADH-quinone oxidoreductase subunit
LAJ19_01410: NADH-quinone oxidoreductase subunit
LAJ19_01415: NADH-quinone oxidoreductase subunit

[Modules complete in this genome]
NADH:quinone oxidoreductase, prokaryotes (M00144)
Succinate dehydrogenase, prokaryotes (M00149)
Cytochrome c oxidase, prokaryotes (M00155)
